Organism: Davidia involucrata
Source: MapMan bin assignment (PLAZA 5.0)

Genes assigned to this bin (2):
- Dinv20054
- Dinv13896

MapMan bin: Carbohydrate metabolism > starch metabolism > biosynthesis > starch synthase activities > starch synthase (SSIII)
Identifier: 3.2.2.4.3
Parent bin: Carbohydrate metabolism > starch metabolism > biosynthesis > starch synthase activities
